LOC107425422 targets
Ziziphus jujuba, PlantRegMap

Product: transcription factor TGA4
Method: promoter scan with the factor's binding motif, no further support

Genes with the motif in their promoter (387):
LOC107403254, LOC107403312, LOC107403330, LOC107403453, LOC107403657, LOC107403679, LOC107404201, LOC107404250, LOC107404302, LOC107404406, LOC107404504, LOC107404554, LOC107404564, LOC107404632, LOC107404756, LOC107404829, LOC107404894, LOC107405018, LOC107405109, LOC107405199, LOC107405361, LOC107405363, LOC107405384, LOC107405395, LOC107405422,
LOC107405639, LOC107405685, LOC107405833, LOC107405892, LOC107405893, LOC107405940, LOC107406052, LOC107406276, LOC107406307, LOC107406350, LOC107406416, LOC107406491, LOC107406582, LOC107406866, LOC107406922, LOC107407082, LOC107407127, LOC107407247, LOC107407393, LOC107407425, LOC107407624, LOC107407728, LOC107407894, LOC107407983, LOC107408251,
LOC107408263, LOC107408270, LOC107408377, LOC107408483, LOC107408650, LOC107408702, LOC107408745, LOC107408888, LOC107409003, LOC107409080, LOC107409243, LOC107409387, LOC107409453, LOC107409486, LOC107409664, LOC107409677, LOC107409961, LOC107410054, LOC107410293, LOC107410309, LOC107410333, LOC107410345, LOC107410346, LOC107410361, LOC107410456,
LOC107410475, LOC107410503, LOC107410539, LOC107410540, LOC107410629, LOC107410788, LOC107410990, LOC107411065, LOC107411083, LOC107411111, LOC107411225, LOC107411288, LOC107411425, LOC107411448, LOC107411488, LOC107411495, LOC107411498, LOC107411533, LOC107411578, LOC107411913, LOC107411934, LOC107412317, LOC107412322, LOC107412340, LOC107412427,
LOC107412445, LOC107412475, LOC107412496, LOC107412549, LOC107412566, LOC107412615, LOC107412638, LOC107412693, LOC107412704, LOC107412777, LOC107412782, LOC107412799, LOC107412960, LOC107413302, LOC107413426, LOC107413494, LOC107413575, LOC107413638, LOC107413715, LOC107413720, LOC107414062, LOC107414174, LOC107414176, LOC107414308, LOC107414406,
LOC107414454, LOC107414587, LOC107414592, LOC107414609, LOC107414672, LOC107414775, LOC107414826, LOC107414997, LOC107415006, LOC107415267, LOC107415271, LOC107415273, LOC107415287, LOC107415323, LOC107415471, LOC107415582, LOC107415798, LOC107415916, LOC107415926, LOC107415927, LOC107416006, LOC107416050, LOC107416078, LOC107416232, LOC107416345,
LOC107416388, LOC107416559, LOC107416707, LOC107416745, LOC107416853, LOC107416878, LOC107416880, LOC107416966, LOC107416987, LOC107417022, LOC107417062, LOC107417135, LOC107417186, LOC107417351, LOC107417357, LOC107417414, LOC107417437, LOC107417548, LOC107417654, LOC107417673, LOC107417696, LOC107418028, LOC107418115, LOC107418122, LOC107418274,
LOC107418321, LOC107418387, LOC107418400, LOC107418446, LOC107418447, LOC107418533, LOC107418574, LOC107418623, LOC107419016, LOC107419062, LOC107419203, LOC107419236, LOC107419307, LOC107419477, LOC107419478, LOC107419486, LOC107419487, LOC107419488, LOC107419572, LOC107419730, LOC107419736, LOC107419779, LOC107419866, LOC107419892, LOC107419897,
LOC107419960, LOC107419962, LOC107420114, LOC107420135, LOC107420172, LOC107420176, LOC107420220, LOC107420255, LOC107420355, LOC107420399, LOC107420424, LOC107420470, LOC107420513, LOC107420570, LOC107420598, LOC107420607, LOC107420738, LOC107421017, LOC107421028, LOC107421053, LOC107421054, LOC107421068, LOC107421222, LOC107421458, LOC107421459,
LOC107421470, LOC107421562, LOC107421599, LOC107421661, LOC107421934, LOC107422050, LOC107422084, LOC107422094, LOC107422212, LOC107422214, LOC107422259, LOC107422351, LOC107422449, LOC107422502, LOC107422513, LOC107422594, LOC107422681, LOC107422690, LOC107422699, LOC107423088, LOC107423172, LOC107423203, LOC107423214, LOC107423264, LOC107423467,
LOC107423503, LOC107423712, LOC107423722, LOC107423835, LOC107423837, LOC107423872, LOC107423968, LOC107424043, LOC107424083, LOC107424087, LOC107424241, LOC107424274, LOC107424301, LOC107424604, LOC107424668, LOC107424806, LOC107424870, LOC107424872, LOC107425070, LOC107425172, LOC107425770, LOC107425771, LOC107425843, LOC107425847, LOC107425850,
LOC107425987, LOC107426056, LOC107426083, LOC107426192, LOC107426227, LOC107426477, LOC107426536, LOC107426608, LOC107426917, LOC107427221, LOC107427355, LOC107427380, LOC107427476, LOC107427676, LOC107427727, LOC107427771, LOC107427926, LOC107427950, LOC107428015, LOC107428139, LOC107428320, LOC107428372, LOC107428505, LOC107428511, LOC107428597,
LOC107428617, LOC107428666, LOC107428705, LOC107428725, LOC107428960, LOC107429067, LOC107429111, LOC107429357, LOC107429421, LOC107429426, LOC107429435, LOC107429594, LOC107429772, LOC107429853, LOC107429950, LOC107429992, LOC107430037, LOC107430076, LOC107430149, LOC107430155, LOC107430159, LOC107430193, LOC107430205, LOC107430263, LOC107430279,
LOC107430317, LOC107430322, LOC107430412, LOC107430433, LOC107430482, LOC107430514, LOC107430605, LOC107430658, LOC107430863, LOC107430975, LOC107430981, LOC107431008, LOC107431116, LOC107431173, LOC107431185, LOC107431395, LOC107431619, LOC107431710, LOC107431799, LOC107431838, LOC107431864, LOC107432033, LOC107432119, LOC107432221, LOC107432566,
LOC107432654, LOC107432782, LOC107432796, LOC107432917, LOC107433165, LOC107433559, LOC107433712, LOC107433868, LOC107433915, LOC107434029, LOC107434153, LOC107434371, LOC107434432, LOC107434438, LOC107434440, LOC107434462, LOC107434561, LOC107434659, LOC107434682, LOC107434878, LOC107434887, LOC107434964, LOC107434990, LOC107435035, LOC107435145,
LOC107435304, LOC107435430, LOC107435453, LOC107435562, LOC107435563, LOC107435592, LOC107435763, TRNAE-UUC, TRNAF-GAA, TRNAN-GUU, TRNAQ-UUG, TRNAR-ACG
